A KEGG organism pathway
Organism: Moritella yayanosii (Prokaryotes > Bacteria > other Gammaproteobacteria > Moritella)
Genes are placed on KEGG's reference pathway by orthology. The organism may not use every step.

## Reaction sequence 1
1. Acetyl-CoA + Oxaloacetate <=> Citrate. Citrate + CoA <=> Acetyl-CoA + H2O + Oxaloacetate (R00351, EC 2.3.3.1, 2.3.3.5). Catalysed by citrate synthase: gltA (MORIYA_1038); 2-methylcitrate synthase: prpC (MORIYA_0359).
2. Citrate <=> Isocitrate. Citrate <=> cis-Aconitate + H2O (R01325, EC 4.2.1.3). Catalysed by aconitate hydratase 2 / 2-methylisocitrate dehydratase: acnB (MORIYA_3330). Then: Isocitrate <=> cis-Aconitate + H2O (R01900, EC 4.2.1.3). Catalysed by aconitate hydratase 2 / 2-methylisocitrate dehydratase: acnB. Alternatively: Citrate <=> Isocitrate (R01324, EC 4.2.1.3). Catalysed by aconitate hydratase 2 / 2-methylisocitrate dehydratase: acnB.
3. Isocitrate => 2-Oxoglutarate. Isocitrate + NADP+ <=> Oxalosuccinate + NADPH + H+ (R01899, EC 1.1.1.42). Catalysed by isocitrate dehydrogenase: idh (MORIYA_4203). Then: Oxalosuccinate <=> 2-Oxoglutarate + CO2 (R00268, EC 1.1.1.42). Catalysed by isocitrate dehydrogenase: idh. Alternatively: Isocitrate + NADP+ <=> 2-Oxoglutarate + CO2 + NADPH + H+ (R00267, EC 1.1.1.42). Catalysed by isocitrate dehydrogenase: idh. Alternatively: Isocitrate + NAD+ <=> 2-Oxoglutarate + CO2 + NADH + H+ (R00709, EC 1.1.1.41). Catalysed by isocitrate dehydrogenase (NAD+): MORIYA_3572.
4. 2-Oxoglutarate + Enzyme N6-(lipoyl)lysine => [Dihydrolipoyllysine-residue succinyltransferase] S-succinyldihydrolipoyllysine. 2-Oxoglutarate + Thiamin diphosphate <=> 3-Carboxy-1-hydroxypropyl-ThPP + CO2 (R00621, EC 1.2.4.2). Catalysed by 2-oxoglutarate dehydrogenase E1 component: sucA (MORIYA_1032). Then: 3-Carboxy-1-hydroxypropyl-ThPP + Enzyme N6-(lipoyl)lysine <=> [Dihydrolipoyllysine-residue succinyltransferase] S-succinyldihydrolipoyllysine + Thiamin diphosphate (R03316, EC 1.2.4.2). Catalysed by 2-oxoglutarate dehydrogenase E1 component: sucA. Alternatively: 2-Oxoglutarate + Enzyme N6-(lipoyl)lysine <=> [Dihydrolipoyllysine-residue succinyltransferase] S-succinyldihydrolipoyllysine + CO2 (R01700, EC 1.2.4.2). Catalysed by 2-oxoglutarate dehydrogenase E1 component: sucA.
5. [Dihydrolipoyllysine-residue succinyltransferase] S-succinyldihydrolipoyllysine <=> Succinyl-CoA + Enzyme N6-(dihydrolipoyl)lysine. Succinyl-CoA + Enzyme N6-(dihydrolipoyl)lysine <=> CoA + [Dihydrolipoyllysine-residue succinyltransferase] S-succinyldihydrolipoyllysine (R02570, EC 2.3.1.61). Catalysed by 2-oxoglutarate dehydrogenase E2 component (dihydrolipoamide succinyltransferase): sucB (MORIYA_1031).
6. Enzyme N6-(dihydrolipoyl)lysine <=> Enzyme N6-(lipoyl)lysine. Enzyme N6-(dihydrolipoyl)lysine + NAD+ <=> Enzyme N6-(lipoyl)lysine + NADH + H+ (R07618, EC 1.8.1.4). Catalysed by dihydrolipoyl dehydrogenase: MORIYA_0578, lpd (MORIYA_3305), MORIYA_4305.
7. Succinyl-CoA <=> Succinate. ATP + Succinate + CoA <=> ADP + Orthophosphate + Succinyl-CoA (R00405, EC 6.2.1.5). Catalysed by succinyl-CoA synthetase alpha subunit: sucD (MORIYA_1029); succinyl-CoA synthetase beta subunit: sucC (MORIYA_1030).
8. Succinate <=> Fumarate. Quinone + Succinate <=> Hydroquinone + Fumarate (R02164, EC 1.3.5.1). Catalysed by succinate dehydrogenase flavoprotein subunit: MORIYA_1692; succinate dehydrogenase flavoprotein subunit: sdhA (MORIYA_1034); succinate dehydrogenase iron-sulfur subunit: sdhB (MORIYA_1033); succinate dehydrogenase cytochrome b subunit: sdhC (MORIYA_1036); succinate dehydrogenase membrane anchor subunit: sdhD (MORIYA_1035); succinate dehydrogenase iron-sulfur subunit: frdB (MORIYA_1691); succinate dehydrogenase subunit C: MORIYA_1693.
9. Fumarate <=> (S)-Malate. (S)-Malate <=> Fumarate + H2O (R01082, EC 4.2.1.2). Catalysed by fumarate hydratase, class I: MORIYA_4009; fumarate hydratase, class II: fumC (MORIYA_1296).
10. (S)-Malate <=> Oxaloacetate. (S)-Malate + NAD+ <=> Oxaloacetate + NADH + H+ (R00342, EC 1.1.1.37). Catalysed by malate dehydrogenase: mdh (MORIYA_3422).

## Reaction sequence 2
1. Pyruvate + Thiamin diphosphate => 2-(alpha-Hydroxyethyl)thiamine diphosphate. Pyruvate + Thiamin diphosphate <=> 2-(alpha-Hydroxyethyl)thiamine diphosphate + CO2 (R00014, EC 1.2.4.1). Catalysed by pyruvate dehydrogenase E1 component: aceE (MORIYA_3303).
2. 2-(alpha-Hydroxyethyl)thiamine diphosphate + Enzyme N6-(lipoyl)lysine <=> [Dihydrolipoyllysine-residue acetyltransferase] S-acetyldihydrolipoyllysine + Thiamin diphosphate (R03270, EC 1.2.4.1). Catalysed by pyruvate dehydrogenase E1 component: aceE.
3. [Dihydrolipoyllysine-residue acetyltransferase] S-acetyldihydrolipoyllysine <=> Acetyl-CoA + Enzyme N6-(dihydrolipoyl)lysine. Acetyl-CoA + Enzyme N6-(dihydrolipoyl)lysine <=> CoA + [Dihydrolipoyllysine-residue acetyltransferase] S-acetyldihydrolipoyllysine (R02569, EC 2.3.1.12). Catalysed by pyruvate dehydrogenase E2 component (dihydrolipoyllysine-residue acetyltransferase): aceF (MORIYA_3304).
  Alternative to steps 1-3: Pyruvate => Acetyl-CoA. Pyruvate + CoA + NAD+ <=> Acetyl-CoA + CO2 + NADH + H+ (R00209, EC 1.2.1.104). Catalysed by pyruvate dehydrogenase E1 component: aceE; dihydrolipoyl dehydrogenase: MORIYA_0578, lpd, MORIYA_4305; pyruvate dehydrogenase E2 component (dihydrolipoyllysine-residue acetyltransferase): aceF.
4. Enzyme N6-(dihydrolipoyl)lysine <=> Enzyme N6-(lipoyl)lysine. Reaction R07618 (MORIYA_0578, lpd, MORIYA_4305), as in step 6 of reaction sequence 1.

## Further reactions
  Oxaloacetate => Phosphoenolpyruvate. ATP + Oxaloacetate <=> ADP + Phosphoenolpyruvate + CO2 (R00341, EC 4.1.1.49). Catalysed by phosphoenolpyruvate carboxykinase (ATP): pck (MORIYA_2691).

## Compounds on the reference map, across all species
Pyruvate; Acetyl-CoA; 2-Oxoglutarate; Oxaloacetate; Succinate; Thiamin diphosphate; Phosphoenolpyruvate; Succinyl-CoA; Fumarate; (S)-Malate; Citrate; Isocitrate; cis-Aconitate; 2-(alpha-Hydroxyethyl)thiamine diphosphate; Oxalosuccinate; 3-Carboxy-1-hydroxypropyl-ThPP; Enzyme N6-(lipoyl)lysine; Enzyme N6-(dihydrolipoyl)lysine; [Dihydrolipoyllysine-residue succinyltransferase] S-succinyldihydrolipoyllysine; [Dihydrolipoyllysine-residue acetyltransferase] S-acetyldihydrolipoyllysine

The pathway described above: Citrate cycle (TCA cycle) - Moritella yayanosii
KEGG pathway mya00020
Class: Metabolism > Carbohydrate metabolism

The citrate cycle (TCA cycle, Krebs cycle) is an important aerobic pathway for the final steps of the oxidation of carbohydrates and fatty acids. The cycle starts with acetyl-CoA, the activated form of acetate, derived from glycolysis and pyruvate oxidation for carbohydrates and from beta oxidation of fatty acids. The two-carbon acetyl group in acetyl-CoA is transferred to the four-carbon compound of oxaloacetate to form the six-carbon compound of citrate. In a series of reactions two carbons in citrate are oxidized to CO2 and the reaction pathway supplies NADH for use in the oxidative phosphorylation and other metabolic processes. The pathway also supplies important precursor metabolites including 2-oxoglutarate. At the end of the cycle the remaining four-carbon part is transformed back to oxaloacetate. According to the genome sequence data, many organisms seem to lack genes for the full cycle, but contain genes for specific segments.

## Modules complete in this genome
  Citrate cycle, first carbon oxidation, oxaloacetate => 2-oxoglutarate (M00010)
  Citrate cycle, second carbon oxidation, 2-oxoglutarate => oxaloacetate (M00011)
  Gluconeogenesis, oxaloacetate => fructose-6P (M00003)
  Citrate cycle (TCA cycle, Krebs cycle) (M00009)
  Pyruvate oxidation, pyruvate => acetyl-CoA (M00307)
  Methylcitrate cycle (M00982)

## Related pathways
  Glycolysis / Gluconeogenesis; Ascorbate and aldarate metabolism; Fatty acid biosynthesis; Fatty acid degradation; Oxidative phosphorylation; Arginine biosynthesis; Alanine, aspartate and glutamate metabolism; Valine, leucine and isoleucine degradation; Tyrosine metabolism; D-Amino acid metabolism; Glyoxylate and dicarboxylate metabolism
